DNA damage response > homologous recombination repair (HR) > BRCC DNA-damage response complex
Medicago truncatula, MapMan bin assignment (PLAZA 5.0)

Identifier: 14.3.2
Parent bin: DNA damage response > homologous recombination repair (HR)
Child terms with annotated genes: DNA damage response > homologous recombination repair (HR) > BRCC DNA-damage response complex > component BRCA2 (3); DNA damage response > homologous recombination repair (HR) > BRCC DNA-damage response complex > component BRCC36 (1); DNA damage response > homologous recombination repair (HR) > BRCC DNA-damage response complex > component BRCC45 (1); DNA damage response > homologous recombination repair (HR) > BRCC DNA-damage response complex > component RAD51 (1); DNA damage response > homologous recombination repair (HR) > BRCC DNA-damage response complex > component NBA1 (1)

DNA damage response > homologous recombination repair (HR) > BRCC DNA-damage response complex > component BRCA2 (3):
- Medtr3g083250
- Medtr0191s0030
- Medtr6g033115

DNA damage response > homologous recombination repair (HR) > BRCC DNA-damage response complex > component BRCC36 (1):
Medtr2g103110

DNA damage response > homologous recombination repair (HR) > BRCC DNA-damage response complex > component BRCC45 (1):
Medtr2g029040

DNA damage response > homologous recombination repair (HR) > BRCC DNA-damage response complex > component RAD51 (1):
- Medtr4g124560

DNA damage response > homologous recombination repair (HR) > BRCC DNA-damage response complex > component NBA1 (1):
Medtr3g081440
